MapMan bin: RNA biosynthesis > RNA polymerase III-dependent transcription > transcription factor (TFIIIa)
Species: Musa acuminata
Database: MapMan bin assignment (PLAZA 5.0)
Identifier: 15.4.2
Parent bin: RNA biosynthesis > RNA polymerase III-dependent transcription

Genes assigned to this bin (2):
- Ma03_g22550
- Ma08_g07330
